Organism: Empedobacter tilapiae. Proteins placed by automatic annotation (unreviewed entries).

Sub-pathway: L-glutamate from L-proline
Step 2 of 2: L-glutamate gamma-semialdehyde dehydrogenase (EC 1.2.1.88). Genes: pruA (E4J94_08360, A0A4Z1B7I1)
  L-glutamate 5-semialdehyde + NAD(+) + H2O = L-glutamate + NADH + 2 H(+) [RHEA:30235]

Pathway: L-proline degradation into L-glutamate (amino-acid degradation) in Empedobacter tilapiae.
